Protein lipoylation via endogenous pathway in Pedobacter jejuensis

Class: Protein modification. Proteins placed by automatic annotation (unreviewed entries).

Sub-pathway: protein N(6)-(lipoyl)lysine from octanoyl-[acyl-carrier-protein]
Step 1 of 2: lipoyl(octanoyl) transferase (EC 2.3.1.181). Genes: lipB (D7004_19785, A0A3N0BM22)
  octanoyl-[ACP] + L-lysyl-[protein] = N(6)-octanoyl-L-lysyl-[protein] + holo-[ACP] + H(+) [RHEA:17665]
Step 2 of 2: lipoyl synthase (EC 2.8.1.8). Genes: lipA (D7004_16530, A0A3N0BQJ0)
  [[Fe-S] cluster scaffold protein carrying a second [4Fe-4S](2+) cluster] + N(6)-octanoyl-L-lysyl-[protein] + 2 oxidized [2Fe-2S]-[ferredoxin] + 2 S-adenosyl-L-methionine + 4 H(+) = [[Fe-S] cluster scaffold protein] + N(6)-[(R)-dihydrolipoyl]-L-lysyl-[protein] + 4 Fe(3+) + 2 hydrogen sulfide + 2 5'-deoxyadenosine + 2 L-methionine + 2 reduced [2Fe-2S]-[ferredoxin] [RHEA:16585]
